Malonyl-CoA biosynthesis in Mucilaginibacter gracilis

Class: Lipid metabolism. Proteins placed by automatic annotation (unreviewed entries).

Sub-pathway: malonyl-CoA from acetyl-CoA
Step 1 of 1: biotin carboxylase (EC 6.3.4.14). Genes: BDD43_0267 (A0A495IV35)
  N(6)-biotinyl-L-lysyl-[protein] + hydrogencarbonate + ATP = N(6)-carboxybiotinyl-L-lysyl-[protein] + ADP + phosphate + H(+) [RHEA:13501]
Step 1 of 1: acetyl-CoA carboxytransferase (EC 2.1.3.15). Genes: accA (BDD43_0398, A0A495IVG8), accD (BDD43_5800, A0A495JBT7)
  N(6)-carboxybiotinyl-L-lysyl-[protein] + acetyl-CoA = N(6)-biotinyl-L-lysyl-[protein] + malonyl-CoA [RHEA:54728]

Not placed at a step:
Other members. Genes: BDD43_5178 (A0A495J7G1)
